MapMan bin: Vesicle trafficking > post-Golgi trafficking > target membrane fusion > membrane fusion complexes > Qbc-type SNARE components
Species: Solanum tuberosum
Database: MapMan bin assignment (PLAZA 5.0)
Identifier: 22.3.5.1.3
Parent bin: Vesicle trafficking > post-Golgi trafficking > target membrane fusion > membrane fusion complexes
Child terms with annotated genes: Vesicle trafficking > post-Golgi trafficking > target membrane fusion > membrane fusion complexes > Qbc-type SNARE components > SNAP25-group component (3)

Vesicle trafficking > post-Golgi trafficking > target membrane fusion > membrane fusion complexes > Qbc-type SNARE components > SNAP25-group component (3):
LOC102579103 LOC102601696 LOC102580205
